Pathway: Thiamine metabolism - Tateyamaria omphalii
KEGG pathway tom00730
Organism: Tateyamaria omphalii (Prokaryotes > Bacteria > Alphaproteobacteria > Tateyamaria)
Derived from the reference map by orthology, which does not show that the pathway is active here.
Class: Metabolism > Metabolism of cofactors and vitamins

[Thiamine salvage pathway, HMP/HET => TMP (module M00899, complete in this genome)]
1) 5-(2-Hydroxyethyl)-4-methylthiazole => 4-Methyl-5-(2-phosphooxyethyl)thiazole. ATP + 5-(2-Hydroxyethyl)-4-methylthiazole <=> ADP + 4-Methyl-5-(2-phosphooxyethyl)thiazole (R04448, EC 2.7.1.50). Catalysed by hydroxyethylthiazole kinase: BWR18_00180.
2) New starting compound: 4-Amino-5-hydroxymethyl-2-methylpyrimidine => 4-Amino-2-methyl-5-(phosphooxymethyl)pyrimidine. ATP + 4-Amino-5-hydroxymethyl-2-methylpyrimidine <=> ADP + 4-Amino-2-methyl-5-(phosphooxymethyl)pyrimidine (R03471, EC 2.7.1.49). Catalysed by hydroxymethylpyrimidine/phosphomethylpyrimidine kinase: BWR18_00170.
3) 4-Amino-2-methyl-5-(phosphooxymethyl)pyrimidine => 4-Amino-5-hydroxymethyl-2-methylpyrimidine diphosphate. ATP + 4-Amino-2-methyl-5-(phosphooxymethyl)pyrimidine <=> ADP + 4-Amino-5-hydroxymethyl-2-methylpyrimidine diphosphate (R04509, EC 2.7.4.7). Catalysed by hydroxymethylpyrimidine/phosphomethylpyrimidine kinase: BWR18_00170.
4) 4-Amino-5-hydroxymethyl-2-methylpyrimidine diphosphate + 4-Methyl-5-(2-phosphooxyethyl)thiazole => Thiamin monophosphate. 4-Amino-5-hydroxymethyl-2-methylpyrimidine diphosphate + 4-Methyl-5-(2-phosphooxyethyl)thiazole <=> Diphosphate + Thiamin monophosphate (R03223, EC 2.5.1.3). Catalysed by thiamine-phosphate pyrophosphorylase: BWR18_00175, BWR18_07610.

[Further reactions]
- 4-Amino-5-hydroxymethyl-2-methylpyrimidine diphosphate + 2-(2-Carboxy-4-methylthiazol-5-yl)ethyl phosphate => Thiamin monophosphate. 4-Amino-5-hydroxymethyl-2-methylpyrimidine diphosphate + 2-(2-Carboxy-4-methylthiazol-5-yl)ethyl phosphate <=> Thiamin monophosphate + Diphosphate + CO2 (R10712, EC 2.5.1.3). Catalysed by thiamine-phosphate pyrophosphorylase: BWR18_00175, BWR18_07610.
- Glycine => Iminoglycine. Glycine + Oxygen <=> Iminoglycine + Hydrogen peroxide (R07463, EC 1.4.3.19). Catalysed by glycine oxidase: BWR18_14690.
- Thiamine => Thiamin diphosphate. ATP + Thiamine <=> AMP + Thiamin diphosphate (R00619, EC 2.7.6.2). Catalysed by thiamine pyrophosphokinase: BWR18_04740.
- Thiamin diphosphate => Thiamin triphosphate. Thiamin diphosphate + ADP <=> Thiamin triphosphate + AMP (R11319, EC 2.7.4.3). Catalysed by adenylate kinase: BWR18_13030, BWR18_20425.
- D-Glyceraldehyde 3-phosphate + Pyruvate => 1-Deoxy-D-xylulose 5-phosphate. Pyruvate + D-Glyceraldehyde 3-phosphate <=> 1-Deoxy-D-xylulose 5-phosphate + CO2 (R05636, EC 2.2.1.7). Catalysed by 1-deoxy-D-xylulose-5-phosphate synthase: BWR18_16145, BWR18_20290.
- [Enzyme]-cysteine + L-Cysteine => [Enzyme]-S-sulfanylcysteine. [Enzyme]-cysteine + L-Cysteine <=> [Enzyme]-S-sulfanylcysteine + L-Alanine (R07460, EC 2.8.1.7). Catalysed by cysteine desulfurase: BWR18_07445.

[Modules complete in this genome]
- Thiamine salvage pathway, HMP/HET => TMP (M00899)
